Organism: Acidihalobacter aeolianus. Proteins placed by automatic annotation (unreviewed entries).

Sub-pathway: XMP from IMP
Step 1 of 1: IMP dehydrogenase (EC 1.1.1.205). Genes: guaB (BJI67_08495, A0A1D8K7Z0)
  IMP + NAD(+) + H2O = XMP + NADH + H(+) [RHEA:11708]

Pathway: XMP biosynthesis via de novo pathway (purine metabolism) in Acidihalobacter aeolianus.
